# Protein modification > phosphorylation > protein aspartate phosphatase superfamily > FCP phosphatase families > subcluster J phosphatase

Organism: Secale cereale
Source: MapMan bin assignment (PLAZA 5.0)

Genes assigned to this bin (1):
- GWHGASIY016874

Identifier: 18.4.26.1.8
Parent bin: Protein modification > phosphorylation > protein aspartate phosphatase superfamily > FCP phosphatase families
